Organism: Pseudohoeflea suaedae. Proteins placed by automatic annotation (unreviewed entries).

Sub-pathway: pyridoxal 5'-phosphate from pyridoxine 5'-phosphate
Step 1 of 1: pyridoxal 5'-phosphate synthase (EC 1.4.3.5). Genes: pdxH (E2A64_06150, A0A4R5PPY0)
  pyridoxine 5'-phosphate + O2 = pyridoxal 5'-phosphate + H2O2 [RHEA:15149]
  pyridoxamine 5'-phosphate + O2 + H2O = pyridoxal 5'-phosphate + H2O2 + NH4(+) [RHEA:15817]

Pathway: pyridoxal 5'-phosphate salvage (cofactor metabolism) in Pseudohoeflea suaedae.
